Mugineic acid biosynthesis

Organism: Prunus persica
Source: Plant Reactome R-PPE-9025754

Inferred computationally, by protein orthology, from the curated rice pathway; names of forms and residue numbers follow that pathway's proteins.

Part of: Response to iron deficiency

Steps (the source gives no order; links and order are inferred where one step's product is used by another):

Step 1. Synthesis of SAM
Reaction: L-Met + H2O + ATP -> PPi + AdoMet + Pi
Takes place in: cytosol
Catalysed by: LOC18788092, methionine adenosyltransferase activity (EC 2.5.1.6)
Where:
  L-Met = L-methionine zwitterion
  AdoMet = S-adenosyl-L-methionine zwitterion
Next: step 2

Step 2. Synthesis of nicotianamine
Reaction: AdoMet -> 5'-methylthioadenosine + nicotianamine
Takes place in: cytosol
Catalysed by: Homologues of NAS2, nicotianamine synthase activity (EC 2.5.1.43)
Where:
  5'-methylthioadenosine = 5'-S-methyl-5'-thioadenosine
  nicotianamine = (S,S,S)-nicotianamine
  Homologues of NAS2 = any of LOC18790379, LOC18772486

Members (3): LOC18772486, LOC18788092, LOC18790379